Tricarboxylic acid cycle in Ligilactobacillus saerimneri 30a

Class: Carbohydrate metabolism. Proteins placed by automatic annotation (unreviewed entries).

Sub-pathway: (S)-malate from fumarate
Step 1 of 1: fumarate hydratase (EC 4.2.1.2). Genes: fumC (D271_03590, M5J711)
  (S)-malate = fumarate + H2O [RHEA:12460]
